# Protein homeostasis > ubiquitin-proteasome system > ubiquitin-fold protein deconjugation > ubiquitin deconjugation > UBP deubiquitinase activities > deubiquitinase (UBP12-13)

Organism: Glycine max
Source: MapMan bin assignment (MapMan store resource 533)

Genes assigned to this bin (8):
LOC100778442 LOC100810922 LOC100337654 LOC100800328 LOC100781560 glyma.13g027600 LOC100337655 glyma.20g054800

Identifier: 19.2.3.1.1.5
Parent bin: Protein homeostasis > ubiquitin-proteasome system > ubiquitin-fold protein deconjugation > ubiquitin deconjugation > UBP deubiquitinase activities
